RNA processing > organelle machinery > pre-mRNA splicing > mitochondrial RNA splicing > splicing factor (MTL1)
Glycine max, MapMan bin assignment (PLAZA 5.0)

Identifier: 16.11.4.2.5
Parent bin: RNA processing > organelle machinery > pre-mRNA splicing > mitochondrial RNA splicing

Genes assigned to this bin (1):
- LOC100780564 (pentatricopeptide repeat-containing protein At5g64320, mitochondrial)
